Pathway: ABC transporters - Methylovorus glucosotrophus
KEGG pathway mei02010
Organism: Methylovorus glucosotrophus (Prokaryotes > Bacteria > Betaproteobacteria > Methylovorus)
Derived from the reference map by orthology, which does not show that the pathway is active here.
Class: Environmental Information Processing > Membrane transport

The ATP-binding cassette (ABC) transporters form one of the largest known protein families, and are widespread in bacteria, archaea, and eukaryotes. They couple ATP hydrolysis to active transport of a wide variety of substrates such as ions, sugars, lipids, sterols, peptides, proteins, and drugs. The structure of a prokaryotic ABC transporter usually consists of three components; typically two integral membrane proteins each having six transmembrane segments, two peripheral proteins that bind and hydrolyze ATP, and a periplasmic (or lipoprotein) substrate-binding protein. Many of the genes for the three components form operons as in fact observed in many bacterial and archaeal genomes. On the other hand, in a typical eukaryotic ABC transporter, the membrane spanning protein and the ATP-binding protein are fused, forming a multi-domain protein with the membrane-spanning domain (MSD) and the nucleotide-binding domain (NBD).

Interactions and regulation (reference wiring, genes placed by orthology)
  Key: -> activation, -| inhibition, => induced expression, =| repressed expression, --- binding, -+- dissociation, ..> indirect effect, -/- lost interaction, ... state change.
  Sulfate/Thiosulfate is linked to the complex of Msip34_2160 [cysA] + Msip34_2159 [cysW] + Msip34_2158 [cysU] + Msip34_2156 [cysP] (relation type not given)
  Orthophosphate is linked to the complex of Msip34_1862 [pstB] + Msip34_1861 [pstA] + Msip34_1860 [pstC] + Msip34_1859 [pstS] (relation type not given)
  Nitrate/Nitrite/Cyanate is linked to the complex of Msip34_0352 [nrtC] + Msip34_0353 [nrtB] + Msip34_0354 [nrtA] (relation type not given)
  Alkanesulfonate is linked to the complex of Msip34_0102 [ssuB] + Msip34_0106 [ssuC]/Msip34_0107 [ssuC] + Msip34_0101 [ssuA] (relation type not given)
  Molybdate is linked to the complex of Msip34_2324 [modC] + Msip34_2325 [modB] + Msip34_2326 [modA] (relation type not given)
  Lipoprotein is linked to the complex of Msip34_0634 [lolD] + Msip34_0633 [lolC_E_F] (relation type not given)
  Lipopolysaccharide is linked to the complex of Msip34_0203 [lptB] + Msip34_0237 [lptG] + Msip34_0238 [lptF] (relation type not given)
  L-Valine/L-Leucine/L-Isoleucine is linked to the complex of Msip34_1941 [livF] + Msip34_1945 [livG] + Msip34_1943 [livM] + Msip34_1944 [livH] + Msip34_1942 [livK] (relation type not given)
  Urea is linked to the complex of Msip34_0701 [urtE] + Msip34_0700 [urtD] + Msip34_0699 [urtC] + Msip34_0698 [urtB] + Msip34_0697 [urtA] (relation type not given)
  Phospholipid is linked to the complex of Msip34_0255 [mlaF]/Msip34_2432 [mlaF] + Msip34_0256 [mlaE]/Msip34_2431 [mlaE] + Msip34_0258 [mlaC] + Msip34_0257 [mlaD]/Msip34_2433 [mlaD] + Msip34_0259 [mlaB] (relation type not given)

Genes
  Msip34_2156: sulfate ABC transporter, periplasmic sulfate-binding protein [K02048]
  Msip34_2150: sulfate ABC transporter, periplasmic sulfate-binding protein [K23163]
  Msip34_2158: sulfate ABC transporter, inner membrane subunit CysT [K02046]
  Msip34_2159: sulfate ABC transporter, inner membrane subunit CysW [K02047]
  Msip34_2160: sulfate ABC transporter, ATPase subunit [K02045; EC 7.3.2.3]
  Msip34_0354: nitrate transporter periplasmic component [K15576]
  Msip34_0353: nitrate ABC transporter, inner membrane subunit [K15577]
  Msip34_0352: nitrate ABC transporter, ATPase subunits C and D [K15578; EC 7.3.2.4]
  Msip34_0101: sulfonate ABC transporter, periplasmic sulfonate-binding protein SsuA [K15553]
  Msip34_0106: binding-protein-dependent transport systems inner membrane component [K15554]
  Msip34_0107: binding-protein-dependent transport systems inner membrane component [K15554]
  Msip34_0102: ABC transporter related [K15555; EC 7.6.2.14]
  Msip34_2326: molybdenum ABC transporter, periplasmic molybdate-binding protein [K02020]
  Msip34_2325: molybdate ABC transporter, inner membrane subunit [K02018]
  Msip34_2324: molybdate ABC transporter, ATPase subunit [K02017; EC 7.3.2.5]
  Msip34_0258: toluene tolerance family protein [K07323]
  Msip34_0257: Mammalian cell entry related domain protein [K02067]
  Msip34_2433: Mammalian cell entry related domain protein [K02067]
  Msip34_0256: protein of unknown function DUF140 [K02066]
  Msip34_2431: protein of unknown function DUF140 [K02066]
  Msip34_0259: hypothetical protein [K07122]
  Msip34_0255: ABC transporter related [K02065]
  Msip34_2432: ABC transporter related [K02065]
  Msip34_1859: phosphate binding protein [K02040]
  Msip34_1860: phosphate ABC transporter, inner membrane subunit PstC [K02037]
  Msip34_1861: phosphate ABC transporter, inner membrane subunit PstA [K02038]
  Msip34_1862: phosphate ABC transporter, ATPase subunit [K02036; EC 7.3.2.1]
  Msip34_1942: conserved hypothetical protein [K01999]
  Msip34_1944: inner-membrane translocator [K01997]
  Msip34_1943: inner-membrane translocator [K01998]
  Msip34_1945: ABC transporter related [K01995]
  Msip34_1941: ABC transporter related [K01996]
  Msip34_0697: urea ABC transporter, urea binding protein [K11959]
  Msip34_0698: urea ABC transporter, permease protein UrtB [K11960]
  Msip34_0699: urea ABC transporter, permease protein UrtC [K11961]
  Msip34_0700: urea ABC transporter, ATP-binding protein UrtD [K11962]
  Msip34_0701: urea ABC transporter, ATP-binding protein UrtE [K11963]
  Msip34_0633: lipoprotein releasing system, transmembrane protein, LolC/E family [K09808]
  Msip34_0634: lipoprotein releasing system, ATP-binding protein [K09810; EC 7.6.2.-]
  Msip34_0238: permease YjgP/YjgQ family protein [K07091]
  Msip34_0237: permease YjgP/YjgQ family protein [K11720]
  Msip34_0203: ABC transporter related [K06861; EC 7.5.2.5]
  Msip34_1925: protein of unknown function DUF214 [K09811]
  Msip34_1924: cell division ATP-binding protein FtsE [K09812]
  Msip34_0639: lipid A ABC exporter, fused ATPase and inner membrane subunits MsbA [K11085; EC 7.5.2.6]
  Msip34_1008: type I secretion system ATPase [K12541]
  Msip34_1984: ABC transporter related [K12541]
  Msip34_0823: type I secretion system ATPase [K12536]
  Msip34_0427: ABC transporter related [K05685; EC 7.6.2.-]
